# Protein modification > glycosylation > N-linked glycosylation > oligosaccharyl transferase (OST) complex > component DGL1

Organism: Physcomitrium patens
Source: MapMan bin assignment (PLAZA 5.0)

Genes assigned to this bin (1):
- LOC112276933 (dolichyl-diphosphooligosaccharide--protein glycosyltransferase 48 kDa subunit)

Identifier: 18.1.1.5.5
Parent bin: Protein modification > glycosylation > N-linked glycosylation > oligosaccharyl transferase (OST) complex
